Sphingolipid metabolism in Ephemerocybe angulata

Class: Lipid metabolism. Proteins placed by automatic annotation (unreviewed entries).

Member: sphingolipid 4-desaturase (EC 1.14.19.17). Genes: D9611_013217 (A0A8H5BVJ7), DFP72DRAFT_220136 (A0A8H6I2Q4), DFP72DRAFT_974711 (A0A8H6LXL5)
  an N-acylsphinganine + 2 Fe(II)-[cytochrome b5] + O2 + 2 H(+) = an N-acylsphing-4-enine + 2 Fe(III)-[cytochrome b5] + 2 H2O [RHEA:46544]
Other members. Genes: D9611_005752 (A0A8H5BJW4), D9611_003148 (A0A8H5C952), DFP72DRAFT_1162151 (A0A8H6IKR8), DFP72DRAFT_865766 (A0A8H6MGS1)
